Tab1
Organism: Mus musculus (translated from human by orthology)
Evidence: text mining, prediction, high-throughput screens or automatic expansion of pathway diagrams; not curated as such by hand
Identifier: Q8CF89
Protein name: TGF-beta-activated kinase 1 and MAP3K7-binding protein 1

Text-mined or predicted regulation:
1. Adam10 (Disintegrin and metalloproteinase domain-containing protein 10) acts on Tab1 [Sparser; PMID 28106845]
2. Egf (Pro-epidermal growth factor) acts on Tab1 [Sparser; PMID 19393267]
3. Nr2c2 (Nuclear receptor subfamily 2 group C member 2) induces transcription of Tab1 [ExTRI; PMID 12243350, 15743758, 18316610]
4. Hr induces transcription of Tab1 [ExTRI; PMID 21918865]
5. Transcription factors without a cited paper, each regulates transcription of Tab1: Ctcf [ENCODE-proximal, PAZAR, DoRothEA confidence D]; E2f1, E2f4, Egr1, Ets1, Fos, Sox2, Stat1, Tal1, Tp53 [PAZAR, DoRothEA confidence D]; Foxp1 [JASPAR, PAZAR, DoRothEA confidence C]; Snapc4 [ARACNe-GTEx, ReMap, DoRothEA confidence C]
6. Phosphorylation at Ser423 by Map3k7 [REACH; PMID 19393267]; Egf [Sparser; PMID 19393267]
7. Phosphorylation at Thr431 by Map3k7 [REACH; PMID 19393267]; Egf [Sparser; PMID 19393267]
8. Phosphorylation at Ser452 by Il1a [REACH; PMID 28106845]
9. Phosphorylation at Ser453 by Il1a [REACH; PMID 28106845]